A KEGG organism pathway
Organism: Demequina sp. TMPB413 (Prokaryotes > Bacteria > Actinomycetota > Demequina)
Genes are placed on KEGG's reference pathway by orthology. The organism may not use every step.

[Reaction sequence 1]
1. Pyruvate + Thiamin diphosphate => 2-(alpha-Hydroxyethyl)thiamine diphosphate. Pyruvate + Thiamin diphosphate <=> 2-(alpha-Hydroxyethyl)thiamine diphosphate + CO2 (R00014, EC 1.2.4.1). Catalysed by pyruvate dehydrogenase E1 component: aceE (LGT36_003875).
2. 2-(alpha-Hydroxyethyl)thiamine diphosphate + Enzyme N6-(lipoyl)lysine <=> [Dihydrolipoyllysine-residue acetyltransferase] S-acetyldihydrolipoyllysine + Thiamin diphosphate (R03270, EC 1.2.4.1). Catalysed by pyruvate dehydrogenase E1 component: aceE.
3. [Dihydrolipoyllysine-residue acetyltransferase] S-acetyldihydrolipoyllysine <=> Acetyl-CoA + Enzyme N6-(dihydrolipoyl)lysine. Acetyl-CoA + Enzyme N6-(dihydrolipoyl)lysine <=> CoA + [Dihydrolipoyllysine-residue acetyltransferase] S-acetyldihydrolipoyllysine (R02569, EC 2.3.1.12). Catalysed by pyruvate dehydrogenase E2 component (dihydrolipoyllysine-residue acetyltransferase): sucB (LGT36_004150).
Alternative to steps 1-3: Pyruvate => Acetyl-CoA. Pyruvate + CoA + NAD+ <=> Acetyl-CoA + CO2 + NADH + H+ (R00209, EC 1.2.1.104). Catalysed by pyruvate dehydrogenase E1 component: aceE; dihydrolipoyl dehydrogenase: lpdA (LGT36_004155); pyruvate dehydrogenase E2 component (dihydrolipoyllysine-residue acetyltransferase): sucB. Alternatively: 2 Reduced ferredoxin + Acetyl-CoA + CO2 + 2 H+ <=> 2 Oxidized ferredoxin + Pyruvate + CoA (R01196, EC 1.2.7.1). Catalysed by pyruvate-ferredoxin/flavodoxin oxidoreductase: LGT36_007875. Alternatively: Pyruvate + CoA + Oxidized flavodoxin <=> Acetyl-CoA + CO2 + Reduced flavodoxin (R10866, EC 1.2.8.1). Catalysed by pyruvate-ferredoxin/flavodoxin oxidoreductase: LGT36_007875.
4. Enzyme N6-(dihydrolipoyl)lysine <=> Enzyme N6-(lipoyl)lysine. Enzyme N6-(dihydrolipoyl)lysine + NAD+ <=> Enzyme N6-(lipoyl)lysine + NADH + H+ (R07618, EC 1.8.1.4). Catalysed by dihydrolipoyl dehydrogenase: lpdA.

[Reaction sequence 2]
1. Acetyl-CoA <=> Acetyl phosphate. Acetyl-CoA + Orthophosphate <=> CoA + Acetyl phosphate (R00230, EC 2.3.1.8). Catalysed by phosphate acetyltransferase: pta (LGT36_000605).
2. Acetyl phosphate <=> Acetate. ATP + Acetate <=> ADP + Acetyl phosphate (R00315, EC 2.7.2.1). Catalysed by acetate kinase: LGT36_000600.

[Further reactions]
Pyruvate <=> Phosphoenolpyruvate. ATP + Pyruvate + Orthophosphate <=> AMP + Phosphoenolpyruvate + Diphosphate (R00206, EC 2.7.9.1). Catalysed by pyruvate, orthophosphate dikinase: ppdK (LGT36_005165).
Oxaloacetate <=> (S)-Malate. (S)-Malate + NAD+ <=> Oxaloacetate + NADH + H+ (R00342, EC 1.1.1.37). Catalysed by malate dehydrogenase: LGT36_000735.
Phosphoenolpyruvate => Pyruvate. ATP + Pyruvate <=> ADP + Phosphoenolpyruvate (R00200, EC 2.7.1.40). Catalysed by pyruvate kinase: pyk (LGT36_005440).
Acetyl-CoA + Formate <=> Pyruvate. Acetyl-CoA + Formate <=> CoA + Pyruvate (R00212, EC 2.3.1.54). Catalysed by formate C-acetyltransferase: pflB (LGT36_007985).
Acetate <=> Acetyl adenylate. ATP + Acetate <=> Diphosphate + Acetyl adenylate (R00316, EC 6.2.1.1). Catalysed by acetyl-CoA synthetase: acs (LGT36_009800).
Acetyl adenylate <=> Acetyl-CoA. Acetyl adenylate + CoA <=> AMP + Acetyl-CoA (R00236, EC 6.2.1.1). Catalysed by acetyl-CoA synthetase: acs.
Acetyl-CoA => Acetoacetyl-CoA. 2 Acetyl-CoA <=> CoA + Acetoacetyl-CoA (R00238, EC 2.3.1.9). Catalysed by acetyl-CoA C-acetyltransferase: LGT36_005075.
Pyruvate => Oxaloacetate. ATP + Pyruvate + HCO3- <=> ADP + Orthophosphate + Oxaloacetate (R00344, EC 6.4.1.1). Catalysed by pyruvate carboxylase: LGT36_004975.
Acetyl-CoA => Malonyl-CoA. ATP + Acetyl-CoA + HCO3- <=> ADP + Orthophosphate + Malonyl-CoA (R00742, EC 6.4.1.2). Catalysed by acetyl-CoA/propionyl-CoA/long-chain acyl-CoA carboxylase, biotin carboxylase, biotin carboxyl carrier protein: LGT36_008180.
Acetyl-CoA => alpha-Isopropylmalate. alpha-Isopropylmalate + CoA <=> Acetyl-CoA + 3-Methyl-2-oxobutanoic acid + H2O (R01213, EC 2.3.3.13). Catalysed by 2-isopropylmalate synthase: cimA (LGT36_002385), leuA (LGT36_003370).
Phosphoenolpyruvate => Pyruvate. Nucleoside triphosphate + Pyruvate <=> NDP + Phosphoenolpyruvate (R02320, EC 2.7.1.40). Catalysed by pyruvate kinase: pyk.
(S)-Malate <=> Fumarate. (S)-Malate <=> Fumarate + H2O (R01082, EC 4.2.1.2). Catalysed by fumarate hydratase, class II: LGT36_008645.
(S)-Lactate => Pyruvate. (S)-Lactate + 2 Ferricytochrome c <=> Pyruvate + 2 Ferrocytochrome c + 2 H+ (R00196, EC 1.1.2.3). Catalysed by L-lactate dehydrogenase (cytochrome): LGT36_001395.
(S)-Lactate <=> Pyruvate. (S)-Lactate + NAD+ <=> Pyruvate + NADH + H+ (R00703, EC 1.1.1.27). Catalysed by L-lactate dehydrogenase: LGT36_000660.
Acetaldehyde <=> Acetyl-CoA. Acetaldehyde + CoA + NAD+ <=> Acetyl-CoA + NADH + H+ (R00228, EC 1.2.1.10). Catalysed by acetaldehyde dehydrogenase / alcohol dehydrogenase: adhE (LGT36_007945).
Ethanol <=> Acetaldehyde. Ethanol + NAD+ <=> Acetaldehyde + NADH + H+ (R00754, EC 1.1.1.1). Catalysed by acetaldehyde dehydrogenase / alcohol dehydrogenase: adhE.

[Compounds on the reference map, across all species]
Pyruvate; Acetyl-CoA; Acetate; Oxaloacetate; Succinate; Formate; Thiamin diphosphate; Phosphoenolpyruvate; Malonyl-CoA; Acetaldehyde; Fumarate; (S)-Malate; (S)-Lactate; Acetyl phosphate; (R)-Lactate; Acetoacetyl-CoA; (S)-Lactaldehyde; Ethanol; Methylglyoxal; (R)-Lactaldehyde; (R)-2-Hydroxybutane-1,2,4-tricarboxylate; (R)-2-Ethylmalate; alpha-Isopropylmalate; Acetylenedicarboxylate; (R)-S-Lactoylglutathione; 2-Hydroxyethylenedicarboxylate; 2-(alpha-Hydroxyethyl)thiamine diphosphate; Acetyl adenylate; 2-Propylmalate; Enzyme N6-(lipoyl)lysine; Enzyme N6-(dihydrolipoyl)lysine; [Dihydrolipoyllysine-residue acetyltransferase] S-acetyldihydrolipoyllysine

This pathway is Pyruvate metabolism - Demequina sp. TMPB413.
KEGG pathway dem00620
Class: Metabolism > Carbohydrate metabolism

[Modules complete in this genome]
Phosphate acetyltransferase-acetate kinase pathway, acetyl-CoA => acetate (M00579)
Pyruvate oxidation, pyruvate => acetyl-CoA (M00307)

[Related pathways]
Glycolysis / Gluconeogenesis; Citrate cycle (TCA cycle); Fatty acid biosynthesis; Alanine, aspartate and glutamate metabolism; Glycine, serine and threonine metabolism; Valine, leucine and isoleucine biosynthesis; Lysine biosynthesis; Glyoxylate and dicarboxylate metabolism; Propanoate metabolism; Butanoate metabolism; Nicotinate and nicotinamide metabolism
